Organism: Paraburkholderia steynii. Proteins placed by automatic annotation (unreviewed entries).

Member: D-alanine--D-alanine ligase (EC 6.3.2.4). Genes: ddl (BZM27_13465, A0A4R0XCY9), ddl (SAMN04487926_110259, A0A7Z7FJP7)
  2 D-alanine + ATP = D-alanyl-D-alanine + ADP + phosphate + H(+) [RHEA:11224]
Member: UDP-N-acetylmuramate dehydrogenase (EC 1.3.1.98). Genes: murB (SAMN04487926_13286, A0A7Z7BF17)
  UDP-N-acetyl-alpha-D-muramate + NADP(+) = UDP-N-acetyl-3-O-(1-carboxyvinyl)-alpha-D-glucosamine + NADPH + H(+) [RHEA:12248]
Member: glutamate racemase (EC 5.1.1.3). Genes: murI (SAMN04487926_106287, A0A7Z7B552)
  L-glutamate = D-glutamate [RHEA:12813]
Member: UDP-N-acetylmuramoyl-L-alanine--D-glutamate ligase (EC 6.3.2.9). Genes: murD (SAMN04487926_110263, A0A7Z7B7K6)
  UDP-N-acetyl-alpha-D-muramoyl-L-alanine + D-glutamate + ATP = UDP-N-acetyl-alpha-D-muramoyl-L-alanyl-D-glutamate + ADP + phosphate + H(+) [RHEA:16429]
Member: UDP-N-acetylglucosamine 1-carboxyvinyltransferase (EC 2.5.1.7). Genes: murA (BZM27_17370, A0A4R0XEV1), murA (SAMN04487926_12677, A0A7Z7FLW8)
  phosphoenolpyruvate + UDP-N-acetyl-alpha-D-glucosamine = UDP-N-acetyl-3-O-(1-carboxyvinyl)-alpha-D-glucosamine + phosphate [RHEA:18681]
Member: UDP-N-acetylmuramate--L-alanine ligase (EC 6.3.2.8). Genes: murC (SAMN04487926_110260, A0A7Z7B7K7)
  UDP-N-acetyl-alpha-D-muramate + L-alanine + ATP = UDP-N-acetyl-alpha-D-muramoyl-L-alanine + ADP + phosphate + H(+) [RHEA:23372]
Member: UDP-N-acetylmuramoyl-L-alanyl-D-glutamate--2,6-diaminopimelate ligase (EC 6.3.2.13). Genes: murE (SAMN04487926_110266, A0A7Z7B7L3)
  UDP-N-acetyl-alpha-D-muramoyl-L-alanyl-D-glutamate + meso-2,6-diaminopimelate + ATP = UDP-N-acetyl-alpha-D-muramoyl-L-alanyl-gamma-D-glutamyl-meso-2,6-diaminopimelate + ADP + phosphate + H(+) [RHEA:23676]
Member: peptidoglycan glycosyltransferase (EC 2.4.99.28). Genes: mtgA (BZM27_52175, A0A4R0WZF3), mrdB (BZM27_15575, A0A4R0XGK5), BZM27_23910 (A0A4R0XHM0), ftsW (BZM27_13480, A0A4V2NHC3), SAMN04487926_10179 (A0A7Z7B1S4), mrdB (SAMN04487926_10719, A0A7Z7B6F3), SAMN04487926_103155 (A0A7Z7B6H9), mtgA (SAMN04487926_110208, A0A7Z7B864), SAMN04487926_113140 (A0A7Z7FJQ9), SAMN04487926_126121 (A0A7Z7FKL4), SAMN04487926_124117 (A0A7Z7FMA1), SAMN04487926_13950 (A0A7Z7FPE4)
  [GlcNAc-(1->4)-Mur2Ac(oyl-L-Ala-gamma-D-Glu-L-Lys-D-Ala-D-Ala)](n)-di-trans,octa-cis-undecaprenyl diphosphate + beta-D-GlcNAc-(1->4)-Mur2Ac(oyl-L-Ala-gamma-D-Glu-L-Lys-D-Ala-D-Ala)-di-trans,octa-cis-undecaprenyl diphosphate = [GlcNAc-(1->4)-Mur2Ac(oyl-L-Ala-gamma-D-Glu-L-Lys-D-Ala-D-Ala)](n+1)-di-trans,octa-cis-undecaprenyl diphosphate + di-trans,octa-cis-undecaprenyl diphosphate + H(+) [RHEA:23708]
Member: UDP-N-acetylmuramoyl-tripeptide--D-alanyl-D-alanine ligase (EC 6.3.2.10). Genes: murF (SAMN04487926_110265, A0A7Z7B8I1)
  D-alanyl-D-alanine + UDP-N-acetyl-alpha-D-muramoyl-L-alanyl-gamma-D-glutamyl-meso-2,6-diaminopimelate + ATP = UDP-N-acetyl-alpha-D-muramoyl-L-alanyl-gamma-D-glutamyl-meso-2,6-diaminopimeloyl-D-alanyl-D-alanine + ADP + phosphate + H(+) [RHEA:28374]
Member: phospho-N-acetylmuramoyl-pentapeptide-transferase (EC 2.7.8.13). Genes: mraY (BZM27_13490, A0A4R0XLY2)
  UDP-N-acetyl-alpha-D-muramoyl-L-alanyl-gamma-D-glutamyl-meso-2,6-diaminopimeloyl-D-alanyl-D-alanine + di-trans,octa-cis-undecaprenyl phosphate = di-trans,octa-cis-undecaprenyl diphospho-N-acetyl-alpha-D-muramoyl-L-alanyl-D-glutamyl-meso-2,6-diaminopimeloyl-D-alanyl-D-alanine + UMP [RHEA:28386]
Member: undecaprenyldiphospho-muramoylpentapeptide beta-N-acetylglucosaminyltransferase (EC 2.4.1.227). Genes: murG (BZM27_13475, A0A4R0XLF3), murG (SAMN04487926_110261, A0A7Z7B7K5)
  di-trans,octa-cis-undecaprenyl diphospho-N-acetyl-alpha-D-muramoyl-L-alanyl-D-glutamyl-meso-2,6-diaminopimeloyl-D-alanyl-D-alanine + UDP-N-acetyl-alpha-D-glucosamine = di-trans,octa-cis-undecaprenyl diphospho-[N-acetyl-alpha-D-glucosaminyl-(1->4)]-N-acetyl-alpha-D-muramoyl-L-alanyl-D-glutamyl-meso-2,6-diaminopimeloyl-D-alanyl-D-alanine + UDP + H(+) [RHEA:31227]
Other members. Genes: murJ (BZM27_39230, A0A4R0X822), BZM27_13285 (A0A4R0XLI1), SAMN04487926_105161 (A0A7Z7B649), mrdA (SAMN04487926_10718, A0A7Z7B711), ftsW (SAMN04487926_110262, A0A7Z7B7K4), ftsI (SAMN04487926_110267, A0A7Z7B7L0), mraY (SAMN04487926_110264, A0A7Z7B9C2), murJ (SAMN04487926_13290, A0A7Z7BH31), ftsI (SAMN04487926_103446, A0A7Z7FHD9)

Pathway: peptidoglycan biosynthesis (cell wall biogenesis) in Paraburkholderia steynii.
